Nucleotide metabolism > pyrimidines > catabolism > pseudouridine catabolic pathway > pseudouridine kinase *(PUKI)
Solanum tuberosum, MapMan bin assignment (Mercator4 v7, UniTato)

Identifier: 6.2.4.7.1
Parent bin: Nucleotide metabolism > pyrimidines > catabolism > pseudouridine catabolic pathway

Genes assigned to this bin (1):
- Soltu.DM.01G049170
